Organism: Spongiactinospora rosea. Proteins placed by automatic annotation (unreviewed entries).

Member: enoyl-[acyl-carrier-protein] reductase (NADH) (EC 1.3.1.9). Genes: DP939_17390 (A0A366M0K8)
  a 2,3-saturated acyl-[ACP] + NAD(+) = a (2E)-enoyl-[ACP] + NADH + H(+) [RHEA:10240]

Pathway: mycolic acid biosynthesis (lipid metabolism) in Spongiactinospora rosea.
